One subsystem of AGORA2 Loktanella vestfoldensis SMR4r, a genome-scale metabolic model of Loktanella vestfoldensis SMR4r, version 2.01: 3 reactions and 3 genes.
Reactions are grouped by the subsystem they have in other AGORA2 strains.

- 3 H2O + Hydrogen sulfide + 3 NADP+ <=> 5 H+ + 3 NADPH + Sulfite in the cytoplasm. sulfite reductase (NADPH2) (EC 1.8.2.2), encoded by LOKVESSMR4R_RS05765 and unknown gene. MetaNetX MNXR84247.
- H2O + Phosphoadenosine phosphosulfate + Reduced thioredoxin => AMP + 2 H+ + phosphate + Sulfite + Oxidized thioredoxin in the cytoplasm. AMP,sulfite:thioredoxin-disulfide oxidoreductase(adenosine-5-phosphosulfate-forming) (EC 1.8.4.10), encoded by LOKVESSMR4R_RS05760 and LOKVESSMR4R_RS05760. MetaNetX MNXR81713.
- H+ + NADPH + Oxidized thioredoxin <=> NADP+ + Reduced thioredoxin in the cytoplasm. Thioredoxin reductase (EC 1.8.1.9), encoded by LOKVESSMR4R_RS03115. MetaNetX MNXR84310.

Subsystem: Sulfur metabolism